Phenylacetate degradation in Nonomuraea jabiensis

Class: Aromatic compound metabolism. Proteins placed by automatic annotation (unreviewed entries).

Member: phenylacetate--CoA ligase (EC 6.2.1.30). Genes: HD596_011769 (A0A7W9GJM0)
  2-phenylacetate + ATP + CoA = phenylacetyl-CoA + AMP + diphosphate [RHEA:20956]
